Vitamin D in inflammatory diseases
Organism: Equus caballus. WikiPathways WP4482.
This pathway was inferred from Homo sapiens pathway WP4482.gpml (WP4482_r136791) with a 100.0% conversion rate.
Classified as: vitamin D metabolic pathway; infectious disease pathway; inflammatory response pathway

Vitamin D in inflammatory diseases. 
Inhibition of the p38 MAP kinase pathway. Proinflammatory stimuli lead to p38MAP kinase phosphorylation and activation which subsequently induces expression of many proinflammatory proteins. MED14 is part of the mediator complex involved in the regulation of transcriptional initiation and it was found to form a complex with VDR and mediate ligand-dependent enhancement of transcription by the VDR. SMAD, NFAT and NFκB signaling and modulation of these signaling pathways by VDR/RXR.

How the pathway is wired (the order is not curated; it follows the arrows of the diagram):
1. Cell stress (UV-light, heat), proinflammatory cytokines growth factors leads to MAP3K1
2. MAP3K1 leads to MAP2K6
3. Proinflammatory cytokines, oxidative stress, UV light, Bacterial products e.g. LPS leads to CHUK:IKBKB:IKBKG complex
4. CHUK:IKBKB:IKBKG complex leads to NFKB1:RELA:NFKBIA complex
5. NFKB1:RELA:NFKBIA complex leads to NFKBIA {P}
6. NFKB1:RELA:NFKBIA complex leads to RELA:NFKB1 complex
7. TGFB receptor activation leads to SMAD3 {P}
8. SMAD3 {P} leads to SMAD4:SMAD3 {P} complex
9. SMAD4:SMAD3 {P} complex leads to VDR:RXRA complex
10. VDR:RXRA complex leads to SMAD4:SMAD3 {P} complex
11. T-cell receptor activation leads to PPP3CA:PPP3R1 complex
12. PPP3CA:PPP3R1 complex leads to NFATC1 (ATP9B)
13. Cortisol leads to MED14:NR3C1:VDR complex
14. MED14:NR3C1:VDR complex stimulates DUSP1
15. DUSP1 inhibits MAPK14
16. MAPK14 leads to IL6 and TNF expression inflammation, apoptosis, cell growth, cell differentiation
17. Vitamin D leads to MED14:NR3C1:VDR complex
18. MAP2K3 leads to MAPK14
19. NFATC1 (ATP9B) {P} leads to PPP3CA:PPP3R1 complex
20. RXRA:VDR complex stimulates NFKB1:RELA:NFKBIA complex
21. RXRA:VDR complex inhibits NFATC1 (ATP9B)
22. RXRA:VDR complex inhibits RELA:NFKB1 complex
23. DNA leads to (IL6, TNF)

Also drawn, without a connecting line: IL6; TNF

Members (22): NFKB1, CHUK, IKBKB, IKBKG, RELA, NFKBIA, IL6, TNF, RXRA, SMAD4, PPP3CA, PPP3R1, MAP2K3, SMAD3, ATP9B, DUSP1, MAPK14, MAP2K6, MAP3K1, VDR, MED14, NR3C1

Compounds: Vitamin D (CHEBI:27300), Cortisol (Wikidata Q190875)

Diagram labels: Calcineurin; Induction; Nucleus; DNA
References:
- Wöbke TK et al. (2014) Vitamin D in inflammatory diseases. Front Physiol. PMID 25071589
- Lawrence T (2009) The nuclear factor NF-kappaB pathwayin inflammation. Cold Spring Harb Perspect Biol. PMID 20457564